Pathway: Sulfur relay system - Streptomyces cyaneogriseus
KEGG pathway scw04122
Organism: Streptomyces cyaneogriseus (Prokaryotes > Bacteria > Actinomycetota > Streptomyces)
Derived from the reference map by orthology, which does not show that the pathway is active here.
Class: Genetic Information Processing > Folding, sorting and degradation

Interactions and regulation (reference wiring, genes placed by orthology)
  Key: -> activation, -| inhibition, => induced expression, =| repressed expression, --- binding, -+- dissociation, ..> indirect effect, -/- lost interaction, ... state change.
  TU94_23130 [iscS]/TU94_09375 [iscS] -> TU94_17855 [TST]/TU94_24815 [TST]
  TU94_18290 [moaD]/TU94_12670 [moaD]/TU94_17840 [moaD] --- TU94_21520 [moeZR]
  TU94_18290 [moaD]/TU94_12670 [moaD]/TU94_17840 [moaD] -> TU94_21640 [MOCS2B]
  TU94_23130 [iscS]/TU94_09375 [iscS] -> TU94_21520 [moeZR]

Genes
  TU94_23130: cysteine desulfurase [K04487; EC 2.8.1.7]
  TU94_09375: cysteine desulfurase [K04487; EC 2.8.1.7]
  TU94_17855: thiosulfate sulfurtransferase [K01011; EC 2.8.1.1, 2.8.1.2]
  TU94_24815: 3-mercaptopyruvate sulfurtransferase [K01011; EC 2.8.1.1, 2.8.1.2]
  TU94_23140: thiouridylase [K00566; EC 2.8.1.13]
  TU94_21640: molybdopterin biosynthesis protein MoeE [K03635; EC 2.8.1.12]
  TU94_18290: molybdenum cofactor biosynthesis protein MoaD [K03636]
  TU94_12670: thiamine biosynthesis protein ThiS [K03636]
  TU94_17840: thiamine biosynthesis protein ThiS [K03636]
  TU94_21520: molybdopterin biosynthesis-like protein MoeZ [K21147; EC 2.7.7.80, 2.7.7.-, 2.8.1.11, 2.8.1.-]
  TU94_13960: molybdenum cofactor biosynthesis protein MoaC [K03637; EC 4.6.1.17]
  TU94_09135: thiamine biosynthesis protein ThiS [K03154]
  cysM (TU94_12665): cysteine synthase [K21148; EC 2.5.1.113]
  TU94_12675: peptidase [K21140; EC 3.13.1.6]
